MapMan bin: Protein modification > glycosylation > N-linked glycosylation > complex N-glycan maturation > N-acetylglucosamine transferase (GnT-I)
Species: Utricularia gibba
Database: MapMan bin assignment (PLAZA 5.0)
Identifier: 18.1.1.6.5
Parent bin: Protein modification > glycosylation > N-linked glycosylation > complex N-glycan maturation

Genes assigned to this bin (1):
- unitig_748.g7472
